Fe-Mo cofactor biosynthesis in Marinitoga hydrogenitolerans DSM 16785

Class: Cofactor biosynthesis. Proteins placed by automatic annotation (unreviewed entries).

Other members. Genes: SAMN02745164_02225 (A0A1M5AM72), SAMN02745164_02259 (A0A1M5ASZ7), SAMN02745164_02260 (A0A1M5AT30), SAMN02745164_02263 (A0A1M5ATD8)
